Organism: Spirodela polyrhiza
Source: MapMan bin assignment (PLAZA 5.0)

Genes assigned to this bin (2):
- Spipo0G0088100
- Spipo21G0038300

MapMan bin: Protein biosynthesis > organelle machinery > plastidial ribosome > small ribosomal subunit proteome > component psRPS15
Identifier: 17.7.2.2.15
Parent bin: Protein biosynthesis > organelle machinery > plastidial ribosome > small ribosomal subunit proteome
